Nitrogen metabolism in Flavobacterium xueshanense CGMCC 1 9227
Subsystem of EMBL GEMs Flavobacterium xueshanense CGMCC 1 9227, a genome-scale metabolic model of Flavobacterium xueshanense CGMCC 1 9227. It holds 12 reactions and 7 genes.
The model file names no subsystems; reactions are grouped by the subsystem or pathway that their identifiers have in BiGG, VMH, KEGG or MetaCyc, so a group may be only a fragment of its pathway.

reaction | equation | compartment | EC | gene rule | PMID
Agmatine deaminase | Agmatine + H2O => H+ + Ammonium + N-Carbamoylputrescine | cytosol | 3.5.3.12 | WP_091204716.1 | -
N-carbamoylputrescine amidohydrolase | 2 H+ + 2 H2O + N-Carbamoylputrescine => Bicarbonate + Ammonium + Putrescine | cytosol | - | WP_091204608.1 | -
Allantoinase | Allantoin + H2O => Allantoate + H+ | cytosol | 3.5.2.5 | WP_091203064.1 | -
GLYCL 2 | CO2 + 5,10-Methylenetetrahydrofolate + NADH + Ammonium => Glycine + NAD+ + 5,6,7,8-Tetrahydrofolate | cytosol | 2.1.2.10 | WP_091205615.1 | -
Carboxylic acid dissociation | CO2 + H2O <=> Carbonic acid | cytosol | - | WP_091208821.1 | -
Nitrate reductase (Ubiquinol-8) | Ubiquinol-8 [cytosol] + Nitrate [periplasm] => Ubiquinone-8 [cytosol] + H2O [periplasm] + Nitrite [periplasm] | several | - | - | -
Nitrite Reductase (Ubiquinole-8, periplasm) | 3 Ubiquinol-8 [cytosol] + 2 H+ [periplasm] + Nitrite [periplasm] => 3 Ubiquinone-8 [cytosol] + 2 H2O [periplasm] + Ammonium [periplasm] | several | - | - | -
Nitrite Reductase (Menaquinole-8, periplasm) | 3 Menaquinol 8 [cytosol] + 2 H+ [periplasm] + Nitrite [periplasm] => 3 Menaquinone 8 [cytosol] + 2 H2O [periplasm] + Ammonium [periplasm] | several | - | - | -
Nitric oxide dioxygenase | NADH + 2 Nitric oxide + 2 O2 => H+ + NAD+ + 2 Nitrate | cytosol | 1.14.12.17 | WP_091204704.1 | -
Nitric oxide dioxygenase | NADPH + 2 Nitric oxide + 2 O2 => H+ + NADP+ + 2 Nitrate | cytosol | 1.14.12.17 | WP_091204704.1 | -
Nitric Oxide reductase (cytochrome b) periplasmic | Menaquinol 8 [cytosol] + 2 Nitric oxide [periplasm] => Menaquinone 8 [cytosol] + H2O [periplasm] + Nitrous oxide [periplasm] | several | - | WP_091204658.1 | -
Ureidoglycolate hydrolase | 2 H+ + H2O + (-)-Ureidoglycolate => CO2 + Glyoxylate + 2 Ammonium | cytosol | 3.5.3.19 | - | -